Glycerophospholipid metabolism in Martelella alba

Class: Membrane lipid metabolism. Proteins placed by automatic annotation (unreviewed entries).

Member: glycerol-3-phosphate dehydrogenase [NAD(P)(+)] (EC 1.1.1.94); glycerol-3-phosphate dehydrogenase (NAD(+)) (EC 1.1.1.8). Genes: gpsA (FJU08_09270, A0A506UDG8)
  sn-glycerol 3-phosphate + NAD(+) = dihydroxyacetone phosphate + NADH + H(+) [RHEA:11092]
  sn-glycerol 3-phosphate + NADP(+) = dihydroxyacetone phosphate + NADPH + H(+) [RHEA:11096]
